Organism: Amborella trichopoda
Source: MapMan bin assignment (PLAZA 5.0)

Genes assigned to this bin (1):
- ATR0723G050

MapMan bin: Vesicle trafficking > post-Golgi trafficking > vesicle tethering > RAB-GTPase membrane association > RAB-GTPase geranylgeranyltransferase (RGT) complex > subunit beta
Identifier: 22.3.4.4.1.2
Parent bin: Vesicle trafficking > post-Golgi trafficking > vesicle tethering > RAB-GTPase membrane association > RAB-GTPase geranylgeranyltransferase (RGT) complex
